# Bifidobacterium canis SY61

Carbohydrate-active enzymes of this genome, by CAZy family (locus or protein name [GenBank protein]).
Taxonomy ID: 2610880
Lineage: cellular organisms; Bacteria; Bacillati; Actinomycetota; Actinomycetes; Bifidobacteriales; Bifidobacteriaceae; Bifidobacterium
Glycoside Hydrolases (GH) in 50 proteins; GlycosylTransferases (GT) in 24 proteins; Carbohydrate Esterases (CE) in 7 proteins; Carbohydrate-Binding Modules (CBM) in 14 proteins

GH1 (1): BCSY61_07890 [BFV92398.1]
GH2 (3): BCSY61_06250 [BFV92234.1]; BCSY61_04050 [BFV92014.1]; BCSY61_07840 [BFV92393.1]
GH3 (3): BCSY61_10220 [BFV92631.1]; BCSY61_03950 [BFV92004.1]; BCSY61_15800 [BFV93189.1]
GH5 (1): BCSY61_11080 [BFV92717.1]
GH5+CBM10 (1): BCSY61_11310 [BFV92740.1]
GH5+CBM46 (1): BCSY61_10250 [BFV92634.1]
GH13 (7): BCSY61_09630 [BFV92572.1]; BCSY61_07990 (GtfA) [BFV92408.1]; BCSY61_11150 [BFV92724.1]; BCSY61_09760 [BFV92585.1]; BCSY61_05020 (Glgx_1) [BFV92111.1]; BCSY61_16600 [BFV93269.1]; BCSY61_08960 [BFV92505.1]
GH13+CBM25+CBM41+CBM41+CBM48+GH13 (1): BCSY61_16590 (Pula_2) [BFV93268.1]
GH25 (1): BCSY61_10510 [BFV92660.1]
GH26 (1): BCSY61_09080 (fragment) [BFV92517.1]
GH26+CBM23+CBM23 (1): BCSY61_09070 (fragment) [BFV92516.1]
GH28+CE8 (1): BCSY61_15110 [BFV93120.1]
GH29 (1): BCSY61_10210 [BFV92630.1]
GH31 (3): BCSY61_10230 (Yici_2) [BFV92632.1]; BCSY61_10130 (Yici_1) [BFV92622.1]; BCSY61_11330 [BFV92742.1]
GH32 (1): BCSY61_13630 [BFV92972.1]
GH33 (2): BCSY61_06590 [BFV92268.1]; BCSY61_06480 [BFV92257.1]
GH36 (5): BCSY61_10390 [BFV92648.1]; BCSY61_09570 [BFV92566.1]; BCSY61_05580 [BFV92167.1]; BCSY61_07800 [BFV92389.1]; BCSY61_09620 [BFV92571.1]
GH42 (3): BCSY61_04000 [BFV92009.1]; BCSY61_10260 (fragment) [BFV92635.1]; BCSY61_11830 [BFV92792.1]
GH43 (1): BCSY61_07480 [BFV92357.1]
GH43+CBM91 (2): BCSY61_03720 [BFV91981.1]; BCSY61_15100 [BFV93119.1]
GH53+CBM61 (1): BCSY61_05810 [BFV92190.1]
GH77 (2): BCSY61_05070 (Malq_1) [BFV92116.1]; BCSY61_09830 (Malq_2) [BFV92592.1]
GH94 (1): BCSY61_11510 [BFV92760.1]
GH112 (1): BCSY61_10050 (GnpA) [BFV92614.1]
GH136 (1): BCSY61_10010 [BFV92610.1]
GT2 (11): BCSY61_12190 [BFV92828.1]; BCSY61_11630 [BFV92772.1]; BCSY61_10560 [BFV92665.1]; BCSY61_10480 [BFV92657.1]; BCSY61_03940 [BFV92003.1]; BCSY61_11920 [BFV92801.1]; BCSY61_16040 [BFV93213.1]; BCSY61_03920 [BFV92001.1]; BCSY61_10520 [BFV92661.1]; BCSY61_10540 [BFV92663.1]; BCSY61_11950 [BFV92804.1]
GT4 (3): BCSY61_02740 [BFV91883.1]; BCSY61_11710 [BFV92780.1]; BCSY61_15130 (PimA) [BFV93122.1]
GT14 (2): BCSY61_11930 [BFV92802.1]; BCSY61_11720 [BFV92781.1]
GT28 (1): BCSY61_14090 [BFV93018.1]
GT35 (1): BCSY61_08590 [BFV92468.1]
GT39 (1): BCSY61_10300 [BFV92639.1]
GT51 (2): BCSY61_06980 [BFV92307.1]; BCSY61_12160 [BFV92825.1]
GT111 (1): BCSY61_11900 [BFV92799.1]
GT119 (2): BCSY61_14080 [BFV93017.1]; BCSY61_08450 [BFV92454.1]
CE2 (1): BCSY61_07900 [BFV92399.1]
CE4 (2): BCSY61_08050 [BFV92414.1]; BCSY61_09480 [BFV92557.1]
CE5 (1): BCSY61_04140 [BFV92023.1]
CE9 (1): BCSY61_06640 (NagA) [BFV92273.1]
CE20 (1): BCSY61_07910 [BFV92400.1]
CBM32+GH16 (1): BCSY61_05540 [BFV92163.1]
CBM48+GH13 (3): BCSY61_09900 (Pula_1) [BFV92599.1]; BCSY61_16120 (GlgB) [BFV93221.1]; BCSY61_16310 (Glgx_2) [BFV93240.1]
CBM50 (1): BCSY61_13950 [BFV93004.1]